Organism: Streptomyces variegatus. Proteins placed by automatic annotation (unreviewed entries).

Sub-pathway: 5-phospho-alpha-D-ribose 1-diphosphate from D-ribose 5-phosphate (route I)
Step 1 of 1: ribose-phosphate diphosphokinase (EC 2.7.6.1). Genes: prs (UK15_17110, A0A0M2GSH8)
  D-ribose 5-phosphate + ATP = 5-phospho-alpha-D-ribose 1-diphosphate + AMP + H(+) [RHEA:15609]

Pathway: 5-phospho-alpha-D-ribose 1-diphosphate biosynthesis (metabolic intermediate biosynthesis) in Streptomyces variegatus.
